A KEGG organism pathway
Organism: Microcystis protocystis (Prokaryotes > Bacteria > Cyanobacteriota > Microcystis)
The steps and any description are KEGG's general ones. This genome's genes are matched to them by orthology.
Only part of this genome's gene assignments is listed here.

Reactions:
* Geraniol => Geranial. Geraniol + NADP+ <=> Geranial + NADPH + H+ (R03581, EC 1.1.1.183). Catalysed by alcohol/geraniol dehydrogenase (NADP+): ahr (ACQY1X_23500).
* Nerol => cis-Citral. Nerol + NADP+ <=> cis-Citral + NADPH + H+ (R08083, EC 1.1.1.183). Catalysed by alcohol/geraniol dehydrogenase (NADP+): ahr.

Name of this pathway: Pinene, camphor and geraniol degradation - Microcystis protocystis
KEGG pathway mprc00907
Class: Metabolism > Metabolism of terpenoids and polyketides
